Organism: Botryosphaeria dothidea. Proteins placed by automatic annotation (unreviewed entries).

Sub-pathway: (S)-3-hydroxy-3-methylglutaryl-CoA from 3-isovaleryl-CoA
Step 2 of 3: methylcrotonoyl-CoA carboxylase (EC 6.4.1.4). Genes: GTA08_BOTSDO12256 (A0A8H4J432), GTA08_BOTSDO13221 (A0A8H4N9X9)
  3-methylbut-2-enoyl-CoA + hydrogencarbonate + ATP = 3-methyl-(2E)-glutaconyl-CoA + ADP + phosphate + H(+) [RHEA:13589]

Pathway: L-leucine degradation (amino-acid degradation) in Botryosphaeria dothidea.
